Organism: Metallosphaera cuprina Ar-4. Proteins placed by automatic annotation (unreviewed entries).

Other members. Genes: Mcup_0430 (F4G039)

Pathway: protein glycosylation (protein modification) in Metallosphaera cuprina Ar-4.
